Pyruvate fermentation in Alkalicoccus daliensis

Class: Fermentation. Proteins placed by automatic annotation (unreviewed entries).

Sub-pathway: formate from pyruvate
Step 1 of 1: formate C-acetyltransferase (EC 2.3.1.54). Genes: SAMN04488053_108135 (A0A1H0HK84)
  formate + acetyl-CoA = pyruvate + CoA [RHEA:11844]
